Burkholderia ambifaria HSJ1v

Carbohydrate-active enzymes of this genome, by CAZy family (locus or protein name [GenBank protein]).
Taxonomy ID: 152480
Lineage: cellular organisms; Bacteria; Pseudomonadati; Pseudomonadota; Betaproteobacteria; Burkholderiales; Burkholderiaceae; Burkholderia; Burkholderia cepacia complex
Glycoside Hydrolases (GH) in 52 proteins; GlycosylTransferases (GT) in 79 proteins; Carbohydrate Esterases (CE) in 5 proteins; Auxiliary Activitys (AA) in 1 proteins; Carbohydrate-Binding Modules (CBM) in 15 proteins

GH1
  OR984_32455 [WDS15378.1]
GH2
  OR984_14935 [WDS14003.1]
GH3
  OR984_29770 [WDS14860.1]
  OR984_22280 (NagZ) [WDS16578.1]
  OR984_16780 [WDS12765.1]
  OR984_15010 [WDS12432.1]
  OR984_11600 [WDS11783.1]
GH8
  OR984_23545 (BcsZ) [WDS16814.1]
GH13
  OR984_00090 (TreS) [WDS11687.1]
  OR984_00115 (TreY) [WDS11180.1]
GH15
  OR984_29250 [WDS14765.1]
  OR984_05095 [WDS11141.1]
GH18+CBM5+CBM5
  OR984_25120 [WDS17110.1]
GH18+CBM73+CBM73
  OR984_24415 [WDS16978.1]
GH19
  OR984_28530 [WDS14636.1]
GH20
  OR984_31910 [WDS15273.1]
GH23
  OR984_24430 [WDS16981.1]
  OR984_21215 [WDS16379.1]
  OR984_32915 [WDS15467.1]
  OR984_10405 [WDS13793.1]
GH23+CBM50+CBM50
  OR984_23040 [WDS16721.1]
GH24
  OR984_11815 [WDS11826.1]
GH28
  OR984_08515 [WDS13433.1]
GH31
  OR984_15280 [WDS12484.1]
GH32
  OR984_14610 [WDS12356.1]
GH37
  OR984_11920 (TreA) [WDS11846.1]
GH42
  OR984_08380 [WDS13407.1]
  OR984_03875 [WDS11668.1]
GH53
  OR984_03885 [WDS10920.1]
GH68
  OR984_14605 [WDS12355.1]
  OR984_02820 [WDS11655.1]
GH71
  OR984_07485 [WDS13237.1]
GH73
  OR984_32830 (FlgJ) [WDS15450.1]
GH77
  OR984_00110 (MalQ) [WDS11179.1]
GH87
  OR984_29620 [WDS17223.1]
  OR984_14955 [WDS14004.1]
GH102
  OR984_19325 [WDS16021.1]
GH103
  OR984_21860 (MltB) [WDS16498.1]
GH104
  OR984_26555 [WDS14272.1]
GH176
  OR984_11285 [WDS11727.1]
GHnc
  OR984_23445 [WDS16795.1]
  OR984_18070 [WDS15792.1]
  OR984_12025 [WDS11867.1]
  OR984_04685 [WDS11063.1]
  OR984_01580 [WDS11459.1]
  OR984_26450 (MltG) [WDS14253.1]
GHnc+GH13
  OR984_00085 [WDS11175.1]
GT1
  OR984_10555 [WDS13823.1]
  OR984_25785 [WDS14126.1]
  OR984_05750 [WDS12914.1]
  OR984_03420 [WDS10837.1]
  OR984_03410 [WDS10835.1]
GT2
  OR984_23570 (BcsA) [WDS16819.1]
  OR984_10565 [WDS13825.1]
  OR984_08670 [WDS13462.1]
  OR984_29170 [WDS14751.1]
  OR984_26285 [WDS14220.1]
  OR984_29175 [WDS14752.1]
  OR984_31545 [WDS15203.1]
  OR984_20990 [WDS16336.1]
  OR984_03645 [WDS10876.1]
  OR984_15545 (PgaC) [WDS12533.1]
  OR984_15080 [WDS12445.1]
  OR984_05685 [WDS12901.1]
  OR984_05305 [WDS12827.1]
  OR984_16135 [WDS12642.1]
  OR984_15960 [WDS12611.1]
  OR984_14960 [WDS12423.1]
  OR984_00365 [WDS11228.1]
  OR984_00390 [WDS11233.1]
GT4
  OR984_20945 [WDS16327.1]
  OR984_14965 [WDS14005.1]
  OR984_20950 [WDS16328.1]
  OR984_22415 [WDS16601.1]
  OR984_28980 [WDS14716.1]
  OR984_20880 [WDS16315.1]
  OR984_26410 [WDS14245.1]
  OR984_20985 [WDS16335.1]
  OR984_17530 [WDS15689.1]
  OR984_07465 [WDS13233.1]
  OR984_00380 [WDS11231.1]
  OR984_04690 [WDS11064.1]
  OR984_14970 [WDS12424.1]
  OR984_03135 [WDS10783.1]
  OR984_07475 [WDS13235.1]
  OR984_04700 [WDS11066.1]
  OR984_05285 [WDS12823.1]
  OR984_00345 [WDS11225.1]
  OR984_05290 [WDS12824.1]
GT4+GT4
  OR984_16295 [WDS12672.1]
GT4+GT4+GT4
  OR984_20930 [WDS16324.1]
GT9
  OR984_21005 (WaaC) [WDS16339.2]
  OR984_30895 (WaaF) [WDS15076.1]
  OR984_29190 [WDS14755.1]
  OR984_21395 (WaaC) [WDS16413.1]
  OR984_29185 [WDS14754.1]
  OR984_00385 [WDS11232.1]
  OR984_00400 [WDS11235.1]
GT19
  OR984_27550 (LpxB) [WDS14455.1]
GT20
  OR984_29665 (OtsA) [WDS14839.1]
  OR984_22405 (OtsA) [WDS16599.1]
  OR984_13750 (OtsA) [WDS12191.1]
GT21
  OR984_22465 (HpnI) [WDS16611.1]
GT25
  OR984_04595 [WDS11047.1]
GT28
  OR984_19450 (MurG) [WDS16040.1]
GT30
  OR984_21015 (WaaA) [WDS16341.1]
GT41
  OR984_17580 [WDS15697.1]
  OR984_17585 [WDS15698.1]
  OR984_17590 [WDS15699.1]
  OR984_17605 [WDS15702.1]
GT51
  OR984_19715 (MtgA) [WDS16091.1]
  OR984_10005 [WDS13718.1]
  OR984_18620 [WDS15889.1]
  OR984_27020 [WDS14354.1]
  OR984_09175 [WDS13561.1]
  OR984_13210 (PbpC) [WDS12092.1]
  OR984_14250 [WDS12285.1]
GT83
  OR984_26270 [WDS14217.1]
GT104
  OR984_22295 (EarP) [WDS16581.1]
GT119
  OR984_33345 (RodA) [WDS15552.1]
  OR984_19445 (FtsW) [WDS16039.1]
GT121
  OR984_29180 [WDS14753.1]
  OR984_04680 [WDS11062.1]
GTnc
  OR984_17635 [WDS15708.1]
  OR984_20475 [WDS16240.1]
  OR984_05300 [WDS12826.1]
CE4
  OR984_27095 (PuuE) [WDS14368.1]
  OR984_31590 [WDS15212.1]
CE4+GH153
  OR984_15540 (PgaB) [WDS12532.1]
CE9
  OR984_31930 (NagA) [WDS15276.1]
CE11
  OR984_19485 (LpxC) [WDS16047.1]
AA10+CBM5
  OR984_24420 (GbpA) [WDS16979.1]
CBM5
  OR984_20315 [WDS16209.1]
CBM32
  OR984_10595 [WDS13830.1]
CBM48+GH13
  OR984_00100 (GlgX) [WDS11177.1]
  OR984_00095 (GlgB) [WDS11176.1]
  OR984_00105 (TreZ) [WDS11178.1]
CBM50
  OR984_26090 [WDS14183.1]
  OR984_23235 [WDS16758.1]
  OR984_23835 [WDS16871.1]
  OR984_26385 (LysM) [WDS14240.1]
  OR984_12950 [WDS12043.1]
  OR984_16690 [WDS12747.1]